One subsystem of AGORA2 Lachnospiraceae nov ERR1204066, a genome-scale metabolic model of Lachnospiraceae nov ERR1204066, version 2.01: 10 reactions and 11 genes.
Reactions are grouped by the subsystem they have in other AGORA2 strains.

1. ATP phosphoribosyltransferase, EC 2.4.2.17
   ATP + 5-Phospho-alpha-D-ribose 1-diphosphate → Diphosphate + 1-(5-Phosphoribosyl)-ATP  (cytoplasm)
   Genes: ERR1204066.contigs.RAST.CDS.822 or (ERR1204066.contigs.RAST.CDS.823 and unknown gene)

2. phosphoribosyl-ATP pyrophosphatase, EC 3.6.1.31
   Water + 1-(5-Phosphoribosyl)-ATP → proton + Diphosphate + 1-(5-Phosphoribosyl)-AMP  (cytoplasm)
   Genes: ERR1204066.contigs.RAST.CDS.819 and ERR1204066.contigs.RAST.CDS.819

3. phosphoribosyl-AMP cyclohydrolase, EC 3.5.4.19
   Water + 1-(5-Phosphoribosyl)-AMP → 1-(5-Phosphoribosyl)-5-[(5-phosphoribosylamino)methylideneamino]imidazole-4-carboxamide  (cytoplasm)
   Genes: ERR1204066.contigs.RAST.CDS.819 and ERR1204066.contigs.RAST.CDS.819

4. 1-(5-phosphoribosyl)-5-[(5-phosphoribosylamino)methylideneamino)imidazole-4-carboxamide isomerase, EC 5.3.1.16
   1-(5-Phosphoribosyl)-5-[(5-phosphoribosylamino)methylideneamino]imidazole-4-carboxamide ⇌ 5-[(5-phospho-1-deoxyribulos-1-ylamino)methylideneamino]-1-(5-phosphoribosyl)imidazole-4-carboxamide  (cytoplasm)
   Genes: ERR1204066.contigs.RAST.CDS.819 or ERR1204066.contigs.RAST.CDS.1838

5. Imidazole-glycerol-3-phosphate synthase, EC 2.4.2.-
   L-glutamine + 5-[(5-phospho-1-deoxyribulos-1-ylamino)methylideneamino]-1-(5-phosphoribosyl)imidazole-4-carboxamide → 5-Amino-1-(5-Phospho-D-ribosyl)imidazole-4-carboxamide + D-erythro-1-(Imidazol-4-yl)glycerol 3-phosphate + L-glutamate + proton  (cytoplasm)
   Genes: ERR1204066.contigs.RAST.CDS.1306 and ERR1204066.contigs.RAST.CDS.1305

6. imidazoleglycerol-phosphate dehydratase, EC 4.2.1.19
   D-erythro-1-(Imidazol-4-yl)glycerol 3-phosphate → Water + 3-(Imidazol-4-yl)-2-oxopropyl phosphate  (cytoplasm)
   Genes: ERR1204066.contigs.RAST.CDS.820

7. Histidinol-phosphate aminotransferase (EC 2.6.1.9)
   2-Oxoglutarate + L-Histidinol phosphate ⇌ L-glutamate + 3-(Imidazol-4-yl)-2-oxopropyl phosphate  (cytoplasm)
   Genes: unknown gene and (ERR1204066.contigs.RAST.CDS.1355 or ERR1204066.contigs.RAST.CDS.178)

8. histidinol-phosphatase, EC 3.1.3.15
   Water + L-Histidinol phosphate → L-Histidinol + hydrogenphosphate  (cytoplasm)
   Genes: ERR1204066.contigs.RAST.CDS.2587

9. L-histidinol:NAD+ oxidoreductase
   L-Histidinol + Nicotinamide adenine dinucleotide ⇌ proton + L-Histidinal + Nicotinamide adenine dinucleotide - reduced  (cytoplasm)
   Genes: ERR1204066.contigs.RAST.CDS.821

10. L-histidinal:NAD+ oxidoreductase
   Water + L-Histidinal + Nicotinamide adenine dinucleotide → 2 proton + L-histidine + Nicotinamide adenine dinucleotide - reduced  (cytoplasm)
   Genes: ERR1204066.contigs.RAST.CDS.821

Genes: ERR1204066.contigs.RAST.CDS.822, ERR1204066.contigs.RAST.CDS.823, ERR1204066.contigs.RAST.CDS.821, ERR1204066.contigs.RAST.CDS.2587, ERR1204066.contigs.RAST.CDS.1355, ERR1204066.contigs.RAST.CDS.178, ERR1204066.contigs.RAST.CDS.1306, ERR1204066.contigs.RAST.CDS.1305, ERR1204066.contigs.RAST.CDS.820, ERR1204066.contigs.RAST.CDS.819, ERR1204066.contigs.RAST.CDS.1838

Subsystem: Histidine metabolism